A KEGG organism pathway
Organism: Apteryx mantelli mantelli (North Island brown kiwi) (Eukaryotes > Animals > Birds > Palaeognathae)
Derived from the reference map by orthology, which does not show that the pathway is active here.

Reactions
  2-Aminoethylphosphonate => CMP-2-aminoethylphosphonate. CTP + 2-Aminoethylphosphonate <=> Diphosphate + CMP-2-aminoethylphosphonate (R04247, EC 2.7.7.14). Catalysed by ethanolamine-phosphate cytidylyltransferase: PCYT2 (106487137).
  CMP-2-aminoethylphosphonate => Diacylglyceryl-2-aminoethylphosphonate. CMP-2-aminoethylphosphonate + 1,2-Diacyl-sn-glycerol <=> CMP + Diacylglyceryl-2-aminoethylphosphonate (R04920, EC 2.7.8.1). Catalysed by ethanolaminephosphotransferase: 106494473, SELENOI (106489418); choline/ethanolamine phosphotransferase: CEPT1 (106485642).
  N-Trimethyl-2-aminoethylphosphonate => CMP-N-trimethyl-2-aminoethylphosphonate. CTP + N-Trimethyl-2-aminoethylphosphonate <=> Diphosphate + CMP-N-trimethyl-2-aminoethylphosphonate (R02590, EC 2.7.7.15). Catalysed by choline-phosphate cytidylyltransferase: PCYT1B (106491170), PCYT1A (106498236).
  CMP-N-trimethyl-2-aminoethylphosphonate => Diacylglyceryl-N-trimethyl-2-aminoethylphosphonate. CMP-N-trimethyl-2-aminoethylphosphonate + 1,2-Diacyl-sn-glycerol <=> CMP + Diacylglyceryl-N-trimethyl-2-aminoethylphosphonate (R04922, EC 2.7.8.2). Catalysed by diacylglycerol cholinephosphotransferase: CHPT1 (106488652); choline/ethanolamine phosphotransferase: CEPT1.

Name of this pathway: Phosphonate and phosphinate metabolism - Apteryx mantelli mantelli (North Island brown kiwi)
KEGG pathway aam00440
Class: Metabolism > Metabolism of other amino acids
